Organism: Serratia marcescens sub marcescens Db11, genome GCF_000513215.1 (Gammaproteobacteria); 7 of 12 orthologous groups of one pathway present.

- ribA, GTP cyclohydrolase II (COG0807; EC 3.5.4.25): SMDB11_RS09495 (WP_025303036.1, 197 aa)
  GTP + 4 H2O = 2,5-diamino-6-hydroxy-4-(5-phosphoribosylamino)-pyrimidine + formate + 2 phosphate + 3 H(+)
- RibD1, Diaminohydroxyphosphoribosylaminopyrimidine deaminase (COG0117; EC 3.5.4.26): SMDB11_RS01600 (WP_025301750.1, 369 aa)
  2,5-diamino-6-hydroxy-4-(5-phosphoribosylamino)-pyrimidine + H2O + H(+) = 5-amino-6-(5-phospho-D-ribosylamino)uracil + NH4(+)
- RibD2, 5-amino-6-(5-phosphoribosylamino)uracil reductase (COG1985; EC 1.1.1.193): SMDB11_RS01600 (WP_025301750.1, 369 aa)
  5-amino-6-(5-phospho-D-ribitylamino)uracil + NADP(+) = 5-amino-6-(5-phospho-D-ribosylamino)uracil + NADPH + H(+)
- RibB, 3,4-dihydroxy-2-butanone 4-phosphate synthase (COG0108; EC 4.1.99.12): SMDB11_RS17455 (WP_004937218.1, 217 aa)
  D-ribulose 5-phosphate = (2S)-2-hydroxy-3-oxobutyl phosphate + formate + H(+)
- RibE, 6,7-dimethyl-8-ribityllumazine synthase (COG0054; EC 2.5.1.78): SMDB11_RS01605 (WP_004940385.1, 156 aa)
  (2S)-2-hydroxy-3-oxobutyl phosphate + 5-amino-6-(D-ribitylamino)uracil = 6,7-dimethyl-8-(1-D-ribityl)lumazine + phosphate + 2 H2O + H(+)
- RibC, Riboflavin synthase (COG0307; EC 2.5.1.9): SMDB11_RS07280 (WP_025302652.1, 216 aa)
  2 6,7-dimethyl-8-(1-D-ribityl)lumazine + H(+) = 5-amino-6-(D-ribitylamino)uracil + riboflavin
- RibF1, FAD synthase (COG0196; EC 2.7.7.2): SMDB11_RS00075 (WP_025301522.1, 312 aa)
  FMN + ATP + H(+) = FAD + diphosphate
Not found in this genome: gch3 (COG2429), ArfB (COG1402), RibCA (COG1731), RifK (COG1339), RibL (COG0615)

Pathway or system: Riboflavin/FAD biosynthesis.
